Ribosome biogenesis in eukaryotes - Pseudomonas frederiksbergensis
KEGG pathway pfk03008
Organism: Pseudomonas frederiksbergensis (Prokaryotes > Bacteria > other Gammaproteobacteria > Pseudomonas)
Projected from a reference pathway through KEGG orthologs, so not all of it need apply to this organism.
Class: Genetic Information Processing > Translation

Ribosomes are the cellular factories responsible for making proteins. In eukaryotes, ribosome biogenesis involves the production and correct assembly of four rRNAs and about 80 ribosomal proteins. It requires hundreds of factors not present in the mature particle. In the absence of these proteins, ribosome biogenesis is stalled and cell growth is terminated even under optimal growth conditions. The primary pre-rRNA transcript is assembled into the 90S pre-ribosome, which contains both 40S and 60S assembly factors. Within this complex, the pre-rRNA is cleaved. pre-60S ribosomes are subjected to several sequential processing steps in the nucleoplasm involving numerous assembly intermediates before it is exported to the cytoplasm and matured into the 60S ribosomal subunit. The pre-40S ribosome is matured to the small ribosomal subunit in the cytoplasm by cleavage.

Genes
  PFAS1_16880: ribonuclease III [K03685; EC 3.1.26.3]
  PFAS1_08580: oligoribonuclease [K13288; EC 3.1.-.-]
  PFAS1_07830: serine protein kinase RIO [K07178; EC 2.7.11.1]
